Gut microbiome atlas model msp_1030: genome-scale metabolic model of unclassified Oscillospiraceae (metagenomic species pangenome msp_1030)
An automatically built model of a metagenomic species pangenome from the Human Gut Microbiome Atlas. It has no gene rules.

The model has 1313 reactions, 1374 metabolites and 0 genes. Metabolites by compartment: cytosol 1228, boundary 145, extracellularC 1.
The model file names no subsystems; reactions are grouped by the subsystem or pathway that their identifiers have in BiGG, VMH, KEGG or MetaCyc, so a group may be only a fragment of its pathway.

Subsystems (reactions, genes):
- Reactions with no subsystem: 341, 0
- Transport: 156, 0
- Exchange and demand reactions: 136, 0
- Purine metabolism: 53, 0
- Pyrimidine metabolism: 39, 0
- Porphyrin and chlorophyll metabolism: 35, 0
- Cysteine and methionine metabolism: 26, 0
- Glycine, serine and threonine metabolism: 26, 0
- Arginine and proline metabolism: 19, 0
- Aminoacyl-tRNA biosynthesis: 17, 0
- Galactose metabolism: 15, 0
- Alanine, aspartate and glutamate metabolism: 14, 0
- Glycolysis / Gluconeogenesis: 14, 0
- Amino sugar and nucleotide sugar metabolism: 13, 0
- Nicotinate and nicotinamide metabolism: 13, 0
- Pentose and glucuronate interconversions: 13, 0
- Lysine biosynthesis: 13, 0
- Phenylalanine, tyrosine and tryptophan biosynthesis: 13, 0
- Butanoate metabolism: 13, 0
- Starch and sucrose metabolism: 12, 0
- Terpenoid backbone biosynthesis: 12, 0
- Glyoxylate and dicarboxylate metabolism: 11, 0
- Drug metabolism - other enzymes: 11, 0
- Fatty acid biosynthesis: 10, 0
- Glycerophospholipid metabolism: 10, 0
- Glycerolipid metabolism: 10, 0
- One carbon pool by folate: 10, 0
- Riboflavin metabolism: 9, 0
- Ubiquinone and other terpenoid-quinone biosynthesis: 9, 0
- Pentose phosphate pathway: 9, 0
- Valine, leucine and isoleucine biosynthesis: 9, 0
- Thiamine metabolism: 8, 0
- Histidine metabolism: 8, 0
- Pantothenate and CoA biosynthesis: 7, 0
- Phenylalanine metabolism: 7, 0
- Citrate cycle (TCA cycle): 7, 0
- Methane metabolism: 7, 0
- Fructose and mannose metabolism: 7, 0
- Propanoate metabolism: 7, 0
- Cyanoamino acid metabolism: 7, 0
- Pyruvate metabolism: 6, 0
- Peptidoglycan biosynthesis: 6, 0
- Vitamin B6 metabolism: 5, 0
- Glutathione metabolism: 5, 0
- Tryptophan metabolism: 5, 0
- Valine, leucine and isoleucine degradation: 5, 0
- Sphingolipid metabolism: 5, 0
- Chloroalkane and chloroalkene degradation: 5, 0
- Taurine and hypotaurine metabolism: 4, 0
- Nitrogen metabolism: 4, 0
- Aminobenzoate degradation: 4, 0
- Benzoate degradation: 3, 0
- Carbon fixation in photosynthetic organisms: 3, 0
- Fatty Acid Degradation: 3, 0
- D-Glutamine and D-glutamate metabolism: 3, 0
- Sulfur metabolism: 3, 0
- Streptomycin biosynthesis: 3, 0
- Phenylpropanoid biosynthesis: 3, 0
- Steroid biosynthesis: 3, 0
- Drug metabolism - cytochrome P450: 3, 0
- D-Alanine metabolism: 2, 0
- Synthesis and degradation of ketone bodies: 2, 0
- beta-Alanine metabolism: 2, 0
- Biotin metabolism: 2, 0
- Tyrosine metabolism: 2, 0
- Inositol phosphate metabolism: 2, 0
- L-idonate degradation: 2, 0
- Ascorbate and aldarate metabolism: 2, 0
- Penicillin and cephalosporin biosynthesis: 2, 0
- Lysine degradation: 2, 0
- Selenocompound metabolism: 2, 0
- Styrene degradation: 2, 0
- Naphthalene degradation: 2, 0
- adenosylcobalamin biosynthesis II (aerobic): 2, 0
- Lipoic acid metabolism: 2, 0
- (aminomethyl)phosphonate degradation: 1, 0
- pyruvate fermentation to acetate and lactate I: 1, 0
- superoxide radicals degradation: 1, 0
- Carbon fixation pathways in prokaryotes: 1, 0
- S-methyl-5-thio-alpha-D-ribose 1-phosphate degradation II: 1, 0
- sorbitol biosynthesis II: 1, 0
- glycerol degradation V: 1, 0
- Fatty acid elongation: 1, 0
- sedoheptulose bisphosphate bypass: 1, 0
- Retinol metabolism: 1, 0
- L-lysine biosynthesis I: 1, 0
- glycocholate metabolism (bacteria): 1, 0
- superpathway of seleno-compound metabolism: 1, 0
- arachidonate metabolites biosynthesis: 1, 0
- D-Arginine and D-ornithine metabolism: 1, 0
- Folate biosynthesis: 1, 0
- lactose degradation II: 1, 0
- Caprolactam degradation: 1, 0
- Chlorocyclohexane and chlorobenzene degradation: 1, 0
- poly(ribitol phosphate) wall teichoic acid biosynthesis I (B. subtilis): 1, 0
- Limonene and pinene degradation: 1, 0
- Biosynthesis of ansamycins: 1, 0
- Metabolism of xenobiotics by cytochrome P450: 1, 0
- formaldehyde oxidation II (glutathione-dependent): 1, 0
- superpathway of L-arginine and L-ornithine degradation: 1, 0
- long-chain fatty acid activation: 1, 0
- N-Glycan biosynthesis: 1, 0
- S-adenosyl-L-methionine cycle I: 1, 0
- Ether lipid metabolism: 1, 0
- Glycosphingolipid biosynthesis - ganglio series: 1, 0
- UREA CYCLE: 1, 0
- vancomycin resistance I: 1, 0
- Biosynthesis of unsaturated fatty acids: 1, 0
- enterobacterial common antigen biosynthesis: 1, 0
- superpathway of cytosolic glycolysis (plants), pyruvate dehydrogenase and TCA cycle: 1, 0
- superpathway of branched chain amino acid biosynthesis: 1, 0
- spermine and spermidine degradation I: 1, 0
- superpathway of phospholipid biosynthesis I (bacteria): 1, 0
- fructoselysine and psicoselysine degradation: 1, 0
- Flavone and flavonol biosynthesis: 1, 0
- Arachidonic acid metabolism: 1, 0
- 1,5-anhydrofructose degradation: 1, 0
- Phosphonate and phosphinate metabolism: 1, 0
- ketogluconate metabolism: 1, 0
- ATP biosynthesis: 1, 0
- L-leucine degradation I: 1, 0

Biomass reaction Biomass_Bacteria: 54.613 H2O + 59.98 ATP + 0.001787 NAD + 4.5e-05 NADH + 0.000335 NADPH + 0.000112 NADP + 0.000168 CoA + 0.01128 NH3 + 0.000223 FAD + 0.000223 Pyridoxal phosphate + 0.000223 S-Adenosyl-L-methionine + 0.000279 Acetyl-CoA + 0.2557 L-Glutamate + 0.000223 Heme + 0.003008 Mn2+ + 0.5953 Glycine + 0.003008 Zn2+ + 0.4991 L-Alanine + 0.2091 GTP + 0.3334 L-Lysine + 0.2342 L-Aspartate + 0.000223 GSH + 0.00376 Sulfate + 0.2874 L-Arginine + 0.1298 CTP + 0.2557 L-Glutamine + 0.2097 L-Serine + 0.000223 TPP + 0.003008 Cu2+ + 0.1493 L-Methionine + 0.1401 UTP + 0.004512 Ca2+ + 0.05523 L-Tryptophan + 0.18 L-Phenylalanine + 0.134 L-Tyrosine + 3.1e-05 Malonyl-CoA + 9.8e-05 Succinyl-CoA + 0.08899 L-Cysteine + 0.000223 Tetrahydrofolate + 0.004512 Cl- + 0.4378 L-Leucine + 0.02481 dATP + 0.03327 Putrescine + 0.0921 L-Histidine + 0.000223 5-10-Methylenetetrahydrofolate + 0.2148 L-Proline + 0.2342 L-Asparagine + 0.003008 Co2+ + 0.4119 L-Valine + 0.2465 L-Threonine + 0.000223 10-Formyltetrahydrofolate + 0.000223 Chorismate + 0.000223 Riboflavin + 0.02561 dGTP + 0.007519 Mg + 0.006744 Spermidine + 0.2823 L-Isoleucine + 0.000223 5-Methyltetrahydrofolate + 0.02561 dCTP + 0.02481 TTP + 0.000223 Siroheme + 5.5e-05 Bactoprenyl diphosphate + 0.006767 Fe2+ + 0.006767 fe3 + 0.001345 two linked disacharide tripeptide murein units (uncrosslinked, middle of chain) + 0.000605 two disacharide linked murein units, tripeptide crosslinked tetrapeptide (A2pm->D-ala) (middle of chain) + 0.005381 two linked disacharide tetrapeptide murein units (uncrosslinked, middle of chain) + 0.005448 two disacharide linked murein units, tetrapeptide corsslinked tetrapeptide (A2pm->D-ala) (middle of chain) + 0.000673 three disacharide linked murein units (tetrapeptide crosslinked tetrapeptide (A2pm->D-ala) & tetrapeptide corsslinked tetrapeptide (A2pm->D-ala)) (middle of chain) => 59.81 ADP + 58.8062 Phosphate + 0.7498 PPi + 59.81 H+ + Biomass